Clusters of the STRING functional association network
Organism: Nicotiana tabacum

N-glycan processing, and Glycosyl transferase family 10: LOC107760241, LOC107766558, LOC107766938, LOC107770333, LOC107770739, LOC107773722, LOC107777832, LOC107782104, LOC107783067, LOC107783782, LOC107789589, LOC107801002, LOC107807407, LOC107816107, LOC107823482, LOC107823850, LOC107829947, LOC107830046, LOC107795800, FucT, GntI
N-glycan trimming and elongation in the cis-Golgi, and N-acetylglucosaminyltransferase II: LOC107760241, LOC107770333, LOC107770739, LOC107773722, LOC107777832, LOC107782104, LOC107783782, LOC107789589, LOC107801002, LOC107816107, LOC107823482, LOC107829947, GntI
N-glycan trimming and elongation in the cis-Golgi, and N-acetylglucosaminyltransferase II: LOC107770333, LOC107773722, LOC107777832, LOC107789589, LOC107816107, LOC107823482, LOC107829947, GntI
Glycosyl transferase family 10, and Glycoprotein 2-beta-D-xylosyltransferase activity: LOC107766558, LOC107783067, LOC107807407, LOC107823850, LOC107795800, FucT
Arabinosyltransferase RRA1/2/3, and Arabinosyltransferase activity: LOC107787362, LOC107797567, LOC107803440, LOC107812428, LOC107825805, LOC107826729
Glycosyl transferase, family 31, and LURP-one-related: LOC107765680, LOC107768355, LOC107768354, LOC107772710, LOC107774941, LOC107780128, LOC107788733, LOC107806559, LOC107811205, LOC107818141, LOC107828523, LOC107831196
LURP-one-related, and Glycosyl transferase, family 31: LOC107765680, LOC107768354, LOC107780128, LOC107788733, LOC107806559, LOC107828523
Mostly uncharacterized, incl. Extensin metabolic process, and Glycosyl-transferase family 4: LOC107763253, LOC107763208, LOC107767067, LOC107767562, LOC107769269, LOC107775067, LOC107776149, LOC107776345, LOC107776719, LOC107780225, LOC107785408, LOC107787990, LOC107788159, LOC107790451, LOC107791094, LOC107793504, LOC107794966, LOC107794968, LOC107797598, LOC107809081, LOC107815204, LOC107818401, LOC107826818
Mixed, incl. Extensin metabolic process, and Glycosyltransferase sugar-binding region containing DXD motif: LOC107763208, LOC107767562, LOC107776149, LOC107785408, LOC107787990, LOC107788159, LOC107791094, LOC107793504, LOC107797598, LOC107815204, LOC107818401, LOC107826818
Mixed, incl. Extensin metabolic process, and Glycosyltransferase sugar-binding region containing DXD motif: LOC107776149, LOC107785408, LOC107788159, LOC107791094, LOC107797598, LOC107815204, LOC107826818
Chromatin target of PRMT1 protein, C-terminal, and Smg-4/UPF3 family: LOC107766667, LOC107774696, LOC107784716, LOC107817079, LOC107819595
Glycosyl-transferase family 4, and DNA topoisomerase activity: LOC107763253, LOC107767067, LOC107776345, LOC107776719, LOC107790451
Mixed, incl. Bax inhibitor 1-related, and Beta-glucuronosyltransferase GlcAT14A/B/C: LOC107766165, LOC107770876, LOC107778092, LOC107778203, LOC107781233, LOC107790100, LOC107792851, LOC107794377, LOC107798240, LOC107799862, LOC107799863, LOC107802720, LOC107803860, LOC107804845, LOC107805117, LOC107806700, LOC107809840, LOC107810588, LOC107811568, LOC107814850, LOC107825394, LOC107829346, E13H_TOBAC
Mixed, incl. Bax inhibitor 1-related, and Phloem protein 2-like: LOC107766165, LOC107770876, LOC107778203, LOC107781233, LOC107790100, LOC107794377, LOC107799862, LOC107799863, LOC107804845, LOC107806700, LOC107809840, LOC107811568
Mixed, incl. Bax inhibitor 1-related, and Phloem protein 2-like: LOC107766165, LOC107770876, LOC107790100, LOC107799862, LOC107806700, LOC107809840
Mixed, incl. Pyrrolidone carboxylic acid, and Beta-glucuronosyltransferase GlcAT14A/B/C: LOC107792851, LOC107805117, LOC107814850, LOC107825394, LOC107829346, E13H_TOBAC
Peptidase M50B-like, and Glycosyltransferase family 17: LOC107771721, LOC107779360, LOC107791658, LOC107815955, LOC107823502
Primary cell wall, and Early nodulin-like protein domain: LOC107768633, LOC107773300, LOC107806816, LOC107811029, HRGPNT3
Mixed, incl. Pinin, and Sin3 associated polypeptide p18 (SAP18): LOC107761194, LOC107764057, LOC107768853, LOC107780879, LOC107803145, LOC107805351, LOC107807053, LOC107807454, LOC107813382, LOC107818098, LOC107825767, LOC107826252
Mixed, incl. DVL, and Growth factor activity: LOC107759832, LOC107760252, LOC107760510, LOC107767336, LOC107767337, LOC107767940, LOC107768761, LOC107768721, LOC107777041, LOC107780188, LOC107780859, LOC107781433, LOC107781314, LOC107781717, LOC107784188, LOC107788387, LOC107788633, LOC107789026, LOC107789071, LOC107793931, LOC107794658, LOC107794737, LOC107802778, LOC107803382, LOC107805022, LOC107805327, LOC107805952, LOC107809732, LOC107809788, LOC107812542, LOC107814676, LOC107815234, LOC107817056, LOC107817000, LOC107817409, LOC107818417, LOC107818713, LOC107820766, LOC107825817, LOC107826234, LOC107826265, LOC107831658, LOC107832040
Mixed, incl. DVL, and CDCA7/CDA7L: LOC107760510, LOC107767336, LOC107767337, LOC107768761, LOC107768721, LOC107777041, LOC107780188, LOC107781314, LOC107788633, LOC107793931, LOC107794658, LOC107803382, LOC107805022, LOC107805327, LOC107805952, LOC107809732, LOC107809788, LOC107812542, LOC107814676, LOC107815234, LOC107826234, LOC107831658
Mixed, incl. DVL, and Zinc-dependent metalloprotease: LOC107760510, LOC107767336, LOC107767337, LOC107768761, LOC107768721, LOC107777041, LOC107780188, LOC107781314, LOC107788633, LOC107803382, LOC107805022, LOC107805952, LOC107809732, LOC107809788, LOC107815234, LOC107826234
Mixed, incl. DVL, and Zinc-dependent metalloprotease: LOC107760510, LOC107767336, LOC107767337, LOC107768721, LOC107777041, LOC107780188, LOC107781314, LOC107803382, LOC107809788, LOC107826234
Mixed, incl. Zinc-dependent metalloprotease, and Remorin, C-terminal region: LOC107768721, LOC107777041, LOC107780188, LOC107809788, LOC107826234
Xyloglucan:xyloglucosyl transferase activity, and Enoyl-(Acyl carrier protein) reductase: LOC107768761, LOC107788633, LOC107805022, LOC107805952, LOC107809732, LOC107815234
Mixed, incl. CDCA7/CDA7L, and Zinc finger protein WIP: LOC107794658, LOC107805327, LOC107812542, LOC107814676, LOC107831658
Mixed, incl. Growth factor activity, and DVL: LOC107759832, LOC107760252, LOC107767940, LOC107780859, LOC107781433, LOC107781717, LOC107784188, LOC107788387, LOC107789026, LOC107789071, LOC107794737, LOC107802778, LOC107817056, LOC107817000, LOC107817409, LOC107818417, LOC107818713, LOC107825817, LOC107826265, LOC107832040
Mixed, incl. Phytosulfokine precursor protein (PSK), and Cysteine-rich transmembrane CYSTM domain: LOC107759832, LOC107760252, LOC107767940, LOC107780859, LOC107781433, LOC107781717, LOC107784188, LOC107788387, LOC107789026, LOC107789071, LOC107794737, LOC107817056, LOC107817000, LOC107818713, LOC107826265
Mixed, incl. Proteolipid membrane potential modulator, and Phytosulfokine precursor protein (PSK): LOC107759832, LOC107760252, LOC107767940, LOC107780859, LOC107781433, LOC107789026, LOC107789071, LOC107794737, LOC107818713, LOC107826265
Mixed, incl. Protein of unknown function (DUF1674), and Rapid ALkalinization Factor (RALF): LOC107760252, LOC107767940, LOC107781433, LOC107789026, LOC107818713
Mixed, incl. Zinc finger, BED-type, and Transmembrane protein 42: LOC107762198, LOC107767579, LOC107775247, LOC107781443, LOC107784116, LOC107784591, LOC107787762, LOC107795744, LOC107796731, LOC107796976, LOC107801602, LOC107803043, LOC107806309, LOC107806584, LOC107807016, LOC107808576, LOC107808716, LOC107813632, LOC107819810, LOC107820662, LOC107823024, LOC107824122, LOC107826980, LOC107826922, LOC107828544, LOC107829203, LOC107829817
Mixed, incl. Zinc finger, BED-type, and Transmembrane protein 42: LOC107762198, LOC107767579, LOC107775247, LOC107784591, LOC107787762, LOC107795744, LOC107796731, LOC107796976, LOC107801602, LOC107803043, LOC107806309, LOC107807016, LOC107808576, LOC107808716, LOC107819810, LOC107820662, LOC107824122, LOC107826980, LOC107826922, LOC107828544, LOC107829203, LOC107829817
Mixed, incl. Transmembrane protein 42, and SUMO is transferred from E1 to E2 (UBE2I, UBC9): LOC107762198, LOC107767579, LOC107775247, LOC107784591, LOC107787762, LOC107795744, LOC107796731, LOC107796976, LOC107801602, LOC107803043, LOC107807016, LOC107808716, LOC107824122, LOC107826980, LOC107826922, LOC107829203, LOC107829817
Mixed, incl. Transmembrane protein 42, and SUMO is transferred from E1 to E2 (UBE2I, UBC9): LOC107762198, LOC107775247, LOC107784591, LOC107795744, LOC107801602, LOC107803043, LOC107807016, LOC107808716, LOC107826980, LOC107826922, LOC107829203, LOC107829817
Transmembrane protein 42, and SUMO is transferred from E1 to E2 (UBE2I, UBC9): LOC107795744, LOC107803043, LOC107807016, LOC107808716, LOC107826980, LOC107826922, LOC107829817
Virus X resistance protein-like, coiled-coil domain, and NB-ARC domain: LOC107759834, LOC107760545, LOC107767442, LOC107771037, LOC107771206, LOC107775907, LOC107776211, LOC107777341, LOC107778085, LOC107778083, LOC107780319, LOC107781325, LOC107782572, LOC107783571, LOC107784068, LOC107784215, LOC107784671, LOC107786302, LOC107786446, LOC107786339, LOC107786992, LOC107787612, LOC107788335, LOC107793245, LOC107794526, LOC107795795, LOC107799218, LOC107800779, LOC107800785, LOC107801670, LOC107802014, LOC107802377, LOC107804448, LOC107805510, LOC107806212, LOC107807055, LOC107807470, LOC107810601, LOC107810884, LOC107813861, LOC107814885, LOC107816038, LOC107817477, LOC107817802, LOC107819623, LOC107829062, LOC107829937, LOC107830127, LOC107831282, LOC107832560
NB-ARC domain, and MTERF superfamily, mitochondrial/chloroplastic: LOC107759834, LOC107760545, LOC107767442, LOC107771037, LOC107771206, LOC107775907, LOC107778083, LOC107780319, LOC107781325, LOC107782572, LOC107784068, LOC107784671, LOC107786302, LOC107786339, LOC107786992, LOC107787612, LOC107788335, LOC107793245, LOC107794526, LOC107800779, LOC107800785, LOC107802014, LOC107804448, LOC107805510, LOC107806212, LOC107807055, LOC107807470, LOC107810884, LOC107813861, LOC107814885, LOC107816038, LOC107817802, LOC107819623, LOC107829062, LOC107830127, LOC107831282
NB-ARC domain, and MTERF superfamily, mitochondrial/chloroplastic: LOC107759834, LOC107760545, LOC107767442, LOC107771037, LOC107775907, LOC107778083, LOC107780319, LOC107781325, LOC107782572, LOC107786302, LOC107786339, LOC107786992, LOC107787612, LOC107788335, LOC107793245, LOC107794526, LOC107800779, LOC107800785, LOC107802014, LOC107804448, LOC107805510, LOC107806212, LOC107807055, LOC107807470, LOC107810884, LOC107814885, LOC107817802, LOC107830127, LOC107831282
Mostly uncharacterized, incl. U1-like zinc finger, and Weak chloroplast movement under blue light: LOC107759834, LOC107760545, LOC107767442, LOC107771037, LOC107778083, LOC107780319, LOC107781325, LOC107786302, LOC107786339, LOC107787612, LOC107788335, LOC107794526, LOC107800785, LOC107805510, LOC107807055, LOC107817802
Mostly uncharacterized, incl. U1-like zinc finger, and Weak chloroplast movement under blue light: LOC107759834, LOC107760545, LOC107771037, LOC107780319, LOC107786302, LOC107786339, LOC107787612, LOC107794526, LOC107805510, LOC107807055, LOC107817802
